A KEGG organism pathway
Organism: Bufo gargarizans (Asiatic toad) (Eukaryotes > Animals > Amphibians > Anura) (part 2 of 2)
The steps and any description are KEGG's general ones. This genome's genes are matched to them by orthology.

Genes
- 122936685: U5 spliceosomal RNA [K14279]
- 122936686: U5 spliceosomal RNA [K14279]
- 122936687: U5 spliceosomal RNA [K14279]
- 122936688: U5 spliceosomal RNA [K14279]
- 122936689: U5 spliceosomal RNA [K14279]
- 122936690: U5 spliceosomal RNA [K14279]
- 122936691: U5 spliceosomal RNA [K14279]
- 122936692: U5 spliceosomal RNA [K14279]
- 122936693: U5 spliceosomal RNA [K14279]
- 122936694: U5 spliceosomal RNA [K14279]
- 122936696: U5 spliceosomal RNA [K14279]
- 122936697: U5 spliceosomal RNA [K14279]
- 122936698: U5 spliceosomal RNA [K14279]
- 122936699: U5 spliceosomal RNA [K14279]
- 122936700: U5 spliceosomal RNA [K14279]
- 122936701: U5 spliceosomal RNA [K14279]
- 122936702: U5 spliceosomal RNA [K14279]
- 122936703: U5 spliceosomal RNA [K14279]
- 122936704: U5 spliceosomal RNA [K14279]
- 122936705: U5 spliceosomal RNA [K14279]
- 122936706: U5 spliceosomal RNA [K14279]
- 122936707: U5 spliceosomal RNA [K14279]
- 122936708: U5 spliceosomal RNA [K14279]
- 122936709: U5 spliceosomal RNA [K14279]
- 122936710: U5 spliceosomal RNA [K14279]
- 122936711: U5 spliceosomal RNA [K14279]
- 122936712: U5 spliceosomal RNA [K14279]
- 122936713: U5 spliceosomal RNA [K14279]
- 122936714: U5 spliceosomal RNA [K14279]
- 122936715: U5 spliceosomal RNA [K14279]
- 122936716: U5 spliceosomal RNA [K14279]
- 122936717: U5 spliceosomal RNA [K14279]
- 122936718: U5 spliceosomal RNA [K14279]
- 122936719: U5 spliceosomal RNA [K14279]
- 122936720: U5 spliceosomal RNA [K14279]
- 122936722: U5 spliceosomal RNA [K14279]
- 122936723: U5 spliceosomal RNA [K14279]
- 122936724: U5 spliceosomal RNA [K14279]
- 122936725: U5 spliceosomal RNA [K14279]
- 122936726: U5 spliceosomal RNA [K14279]
- 122936727: U5 spliceosomal RNA [K14279]
- 122936728: U5 spliceosomal RNA [K14279]
- 122936729: U5 spliceosomal RNA [K14279]
- 122936730: U5 spliceosomal RNA [K14279]
- 122936731: U5 spliceosomal RNA [K14279]
- 122936732: U5 spliceosomal RNA [K14279]
- 122936733: U5 spliceosomal RNA [K14279]
- 122936734: U5 spliceosomal RNA [K14279]
- 122936735: U5 spliceosomal RNA [K14279]
- 122936736: U5 spliceosomal RNA [K14279]
- 122936738: U5 spliceosomal RNA [K14279]
- 122936739: U5 spliceosomal RNA [K14279]
- 122936740: U5 spliceosomal RNA [K14279]
- 122936741: U5 spliceosomal RNA [K14279]
- 122936742: U5 spliceosomal RNA [K14279]
- 122936743: U5 spliceosomal RNA [K14279]
- 122936744: U5 spliceosomal RNA [K14279]
- 122936745: U5 spliceosomal RNA [K14279]
- 122936746: U5 spliceosomal RNA [K14279]
- 122936747: U5 spliceosomal RNA [K14279]
- 122936748: U5 spliceosomal RNA [K14279]
- 122936749: U5 spliceosomal RNA [K14279]
- 122936750: U5 spliceosomal RNA [K14279]
- 122936751: U5 spliceosomal RNA [K14279]
- 122936752: U5 spliceosomal RNA [K14279]
- 122936754: U5 spliceosomal RNA [K14279]
- 122936755: U5 spliceosomal RNA [K14279]
- 122936756: U5 spliceosomal RNA [K14279]
- 122936757: U5 spliceosomal RNA [K14279]
- 122936758: U5 spliceosomal RNA [K14279]
- 122936759: U5 spliceosomal RNA [K14279]
- 122936760: U5 spliceosomal RNA [K14279]
- 122936761: U5 spliceosomal RNA [K14279]
- 122936762: U5 spliceosomal RNA [K14279]
- 122936763: U5 spliceosomal RNA [K14279]
- 122936764: U5 spliceosomal RNA [K14279]
- 122936765: U5 spliceosomal RNA [K14279]
- 122936766: U5 spliceosomal RNA [K14279]
- 122936767: U5 spliceosomal RNA [K14279]
- 122936768: U5 spliceosomal RNA [K14279]
- 122936770: U5 spliceosomal RNA [K14279]
- 122936771: U5 spliceosomal RNA [K14279]
- 122936772: U5 spliceosomal RNA [K14279]
- 122936773: U5 spliceosomal RNA [K14279]
- 122936774: U5 spliceosomal RNA [K14279]
- 122936775: U5 spliceosomal RNA [K14279]
- 122936776: U5 spliceosomal RNA [K14279]
- 122936777: U5 spliceosomal RNA [K14279]
- 122936778: U5 spliceosomal RNA [K14279]
- 122936779: U5 spliceosomal RNA [K14279]
- 122936780: U5 spliceosomal RNA [K14279]
- 122936781: U5 spliceosomal RNA [K14279]
- 122936782: U5 spliceosomal RNA [K14279]
- 122936783: U5 spliceosomal RNA [K14279]
- 122936784: U5 spliceosomal RNA [K14279]
- 122936786: U5 spliceosomal RNA [K14279]
- 122936787: U5 spliceosomal RNA [K14279]
- 122936788: U5 spliceosomal RNA [K14279]
- 122936789: U5 spliceosomal RNA [K14279]
- 122936790: U5 spliceosomal RNA [K14279]
- 122936791: U5 spliceosomal RNA [K14279]
- 122936792: U5 spliceosomal RNA [K14279]
- 122936793: U5 spliceosomal RNA [K14279]
- 122936794: U5 spliceosomal RNA [K14279]
- 122936795: U5 spliceosomal RNA [K14279]
- 122936796: U5 spliceosomal RNA [K14279]
- 122936797: U5 spliceosomal RNA [K14279]
- 122936798: U5 spliceosomal RNA [K14279]
- 122936799: U5 spliceosomal RNA [K14279]
- 122936800: U5 spliceosomal RNA [K14279]
- 122936801: U5 spliceosomal RNA [K14279]
- 122936802: U5 spliceosomal RNA [K14279]
- 122936803: U5 spliceosomal RNA [K14279]
- 122936807: U5 spliceosomal RNA [K14279]
- 122936809: U5 spliceosomal RNA [K14279]
- 122936810: U5 spliceosomal RNA [K14279]
- 122936811: U5 spliceosomal RNA [K14279]
- 122936812: U5 spliceosomal RNA [K14279]
- 122936813: U5 spliceosomal RNA [K14279]
- 122936814: U5 spliceosomal RNA [K14279]
- 122936815: U5 spliceosomal RNA [K14279]
- 122936816: U5 spliceosomal RNA [K14279]
- 122936817: U5 spliceosomal RNA [K14279]
- 122936818: U5 spliceosomal RNA [K14279]
- 122936819: U5 spliceosomal RNA [K14279]
- 122936820: U5 spliceosomal RNA [K14279]
- 122936824: U5 spliceosomal RNA [K14279]
- 122936825: U5 spliceosomal RNA [K14279]
- 122936826: U5 spliceosomal RNA [K14279]
- 122936827: U5 spliceosomal RNA [K14279]
- 122936828: U5 spliceosomal RNA [K14279]
- 122936829: U5 spliceosomal RNA [K14279]
- 122936830: U5 spliceosomal RNA [K14279]
- 122936831: U5 spliceosomal RNA [K14279]
- 122936832: U5 spliceosomal RNA [K14279]
- 122936833: U5 spliceosomal RNA [K14279]
- 122936834: U5 spliceosomal RNA [K14279]
- 122936835: U5 spliceosomal RNA [K14279]
- 122936836: U5 spliceosomal RNA [K14279]
- 122936837: U5 spliceosomal RNA [K14279]
- 122936838: U5 spliceosomal RNA [K14279]
- 122936839: U5 spliceosomal RNA [K14279]
- 122936840: U5 spliceosomal RNA [K14279]
- 122936841: U5 spliceosomal RNA [K14279]
- 122936842: U5 spliceosomal RNA [K14279]
- 122936843: U5 spliceosomal RNA [K14279]
- 122936844: U5 spliceosomal RNA [K14279]
- 122936845: U5 spliceosomal RNA [K14279]
- 122936846: U5 spliceosomal RNA [K14279]
- 122936848: U5 spliceosomal RNA [K14279]
- 122936853: U5 spliceosomal RNA [K14279]
- 122936854: U5 spliceosomal RNA [K14279]
- 122936855: U5 spliceosomal RNA [K14279]
- 122936856: U5 spliceosomal RNA [K14279]
- 122936857: U5 spliceosomal RNA [K14279]
- 122936858: U5 spliceosomal RNA [K14279]
- 122936860: U5 spliceosomal RNA [K14279]
- 122936861: U5 spliceosomal RNA [K14279]
- 122936862: U5 spliceosomal RNA [K14279]
- 122936864: U5 spliceosomal RNA [K14279]
- 122936865: U5 spliceosomal RNA [K14279]
- 122936878: U5 spliceosomal RNA [K14279]
- 122936888: U5 spliceosomal RNA [K14279]
- 122936889: U5 spliceosomal RNA [K14279]
- 122936891: U5 spliceosomal RNA [K14279]
- 122936892: U5 spliceosomal RNA [K14279]
- 122936893: U5 spliceosomal RNA [K14279]
- 122936894: U5 spliceosomal RNA [K14279]
- 122936900: U5 spliceosomal RNA [K14279]
- 122936901: U5 spliceosomal RNA [K14279]
- 122936902: U5 spliceosomal RNA [K14279]
- 122936904: U5 spliceosomal RNA [K14279]
- 122936905: U5 spliceosomal RNA [K14279]
- 122936906: U5 spliceosomal RNA [K14279]
- 122936907: U5 spliceosomal RNA [K14279]
- 122936908: U5 spliceosomal RNA [K14279]
- 122936909: U5 spliceosomal RNA [K14279]
- 122936910: U5 spliceosomal RNA [K14279]
- 122936911: U5 spliceosomal RNA [K14279]
- 122936912: U5 spliceosomal RNA [K14279]
- 122936913: U5 spliceosomal RNA [K14279]
- 122936914: U5 spliceosomal RNA [K14279]
- 122936915: U5 spliceosomal RNA [K14279]
- 122936916: U5 spliceosomal RNA [K14279]
- 122936918: U5 spliceosomal RNA [K14279]
- 122936924: U5 spliceosomal RNA [K14279]
- 122936927: U5 spliceosomal RNA [K14279]
- 122936928: U5 spliceosomal RNA [K14279]
- 122936929: U5 spliceosomal RNA [K14279]
- 122936932: U5 spliceosomal RNA [K14279]
- 122936933: U5 spliceosomal RNA [K14279]
- 122936934: U5 spliceosomal RNA [K14279]
- 122936935: U5 spliceosomal RNA [K14279]
- 122936936: U5 spliceosomal RNA [K14279]
- 122936937: U5 spliceosomal RNA [K14279]
- 122936940: U5 spliceosomal RNA [K14279]
- 122936943: U5 spliceosomal RNA [K14279]
- 122936945: U5 spliceosomal RNA [K14279]
- 122936946: U5 spliceosomal RNA [K14279]
- 122936947: U5 spliceosomal RNA [K14279]
- 122936948: U5 spliceosomal RNA [K14279]
- 122936950: U5 spliceosomal RNA [K14279]
- 122936952: U5 spliceosomal RNA [K14279]
- 122936953: U5 spliceosomal RNA [K14279]
- 122936955: U5 spliceosomal RNA [K14279]
- 122936956: U5 spliceosomal RNA [K14279]
- 122936958: U5 spliceosomal RNA [K14279]
- 122936959: U5 spliceosomal RNA [K14279]
- 122936963: U5 spliceosomal RNA [K14279]
- 122936964: U5 spliceosomal RNA [K14279]
- 122936965: U5 spliceosomal RNA [K14279]
- 122936966: U5 spliceosomal RNA [K14279]
- 122936969: U5 spliceosomal RNA [K14279]
- 122936970: U5 spliceosomal RNA [K14279]
- 122936971: U5 spliceosomal RNA [K14279]
- 122936972: U5 spliceosomal RNA [K14279]
- 122936974: U5 spliceosomal RNA [K14279]
- 122936975: U5 spliceosomal RNA [K14279]
- 122936976: U5 spliceosomal RNA [K14279]
- 122936977: U5 spliceosomal RNA [K14279]
- 122936978: U5 spliceosomal RNA [K14279]
- 122936980: U5 spliceosomal RNA [K14279]
- 122936981: U5 spliceosomal RNA [K14279]
- 122936982: U5 spliceosomal RNA [K14279]
- 122936984: U5 spliceosomal RNA [K14279]
- 122936987: U5 spliceosomal RNA [K14279]
- 122936988: U5 spliceosomal RNA [K14279]
- 122936991: U5 spliceosomal RNA [K14279]
- 122936993: U5 spliceosomal RNA [K14279]
- 122936994: U5 spliceosomal RNA [K14279]
- 122936996: U5 spliceosomal RNA [K14279]
- 122937004: U5 spliceosomal RNA [K14279]
- 122937005: U5 spliceosomal RNA [K14279]
- 122937017: U5 spliceosomal RNA [K14279]
- 122937028: U5 spliceosomal RNA [K14279]
- 122937040: U5 spliceosomal RNA [K14279]
- 122937051: U5 spliceosomal RNA [K14279]
- 122937063: U5 spliceosomal RNA [K14279]
- 122937065: U5 spliceosomal RNA [K14279]
- 122937066: U5 spliceosomal RNA [K14279]
- 122937067: U5 spliceosomal RNA [K14279]
- 122937068: U5 spliceosomal RNA [K14279]
- 122937069: U5 spliceosomal RNA [K14279]
- 122937070: U5 spliceosomal RNA [K14279]
- 122937071: U5 spliceosomal RNA [K14279]
- 122937072: U5 spliceosomal RNA [K14279]
- 122937073: U5 spliceosomal RNA [K14279]
- 122937074: U5 spliceosomal RNA [K14279]
- 122937076: U5 spliceosomal RNA [K14279]
- 122937077: U5 spliceosomal RNA [K14279]
- 122937078: U5 spliceosomal RNA [K14279]
- 122937079: U5 spliceosomal RNA [K14279]
- 122937080: U5 spliceosomal RNA [K14279]
- 122937081: U5 spliceosomal RNA [K14279]
- 122937082: U5 spliceosomal RNA [K14279]
- 122937083: U5 spliceosomal RNA [K14279]
- 122937084: U5 spliceosomal RNA [K14279]
- 122937085: U5 spliceosomal RNA [K14279]
- 122937086: U5 spliceosomal RNA [K14279]
- 122937087: U5 spliceosomal RNA [K14279]
- 122937088: U5 spliceosomal RNA [K14279]
- 122937089: U5 spliceosomal RNA [K14279]
- 122937090: U5 spliceosomal RNA [K14279]
- 122937092: U5 spliceosomal RNA [K14279]
- 122937093: U5 spliceosomal RNA [K14279]
- 122937094: U5 spliceosomal RNA [K14279]
- 122937095: U5 spliceosomal RNA [K14279]
- 122937096: U5 spliceosomal RNA [K14279]
- 122937097: U5 spliceosomal RNA [K14279]
- 122937098: U5 spliceosomal RNA [K14279]
- 122937099: U5 spliceosomal RNA [K14279]
- 122937100: U5 spliceosomal RNA [K14279]
- 122937101: U5 spliceosomal RNA [K14279]
- 122937102: U5 spliceosomal RNA [K14279]
- 122937103: U5 spliceosomal RNA [K14279]
- 122937104: U5 spliceosomal RNA [K14279]
- 122937105: U5 spliceosomal RNA [K14279]
- 122937106: U5 spliceosomal RNA [K14279]
- 122937108: U5 spliceosomal RNA [K14279]
- 122937109: U5 spliceosomal RNA [K14279]
- 122937111: U5 spliceosomal RNA [K14279]
- 122937112: U5 spliceosomal RNA [K14279]
- 122937113: U5 spliceosomal RNA [K14279]
- 122937114: U5 spliceosomal RNA [K14279]
- 122937115: U5 spliceosomal RNA [K14279]
- 122937116: U5 spliceosomal RNA [K14279]
- 122937117: U5 spliceosomal RNA [K14279]
- 122937118: U5 spliceosomal RNA [K14279]
- 122937119: U5 spliceosomal RNA [K14279]
- 122937120: U5 spliceosomal RNA [K14279]
- 122937121: U5 spliceosomal RNA [K14279]
- 122937122: U5 spliceosomal RNA [K14279]
- 122937124: U5 spliceosomal RNA [K14279]
- 122937125: U5 spliceosomal RNA [K14279]
- 122937126: U5 spliceosomal RNA [K14279]
- 122937127: U5 spliceosomal RNA [K14279]
- 122937128: U5 spliceosomal RNA [K14279]
- 122937129: U5 spliceosomal RNA [K14279]
- 122937130: U5 spliceosomal RNA [K14279]
- 122937131: U5 spliceosomal RNA [K14279]
- 122937132: U5 spliceosomal RNA [K14279]
- 122937133: U5 spliceosomal RNA [K14279]
- 122937134: U5 spliceosomal RNA [K14279]
- 122937135: U5 spliceosomal RNA [K14279]
- 122937136: U5 spliceosomal RNA [K14279]
- 122937138: U5 spliceosomal RNA [K14279]
- 122937140: U5 spliceosomal RNA [K14279]
- 122937141: U5 spliceosomal RNA [K14279]
- 122937142: U5 spliceosomal RNA [K14279]
- 122937143: U5 spliceosomal RNA [K14279]
- 122937144: U5 spliceosomal RNA [K14279]
- 122937145: U5 spliceosomal RNA [K14279]
- 122937146: U5 spliceosomal RNA [K14279]
- 122937147: U5 spliceosomal RNA [K14279]
- 122937148: U5 spliceosomal RNA [K14279]
- 122937150: U5 spliceosomal RNA [K14279]
- 122937151: U5 spliceosomal RNA [K14279]
- 122937152: U5 spliceosomal RNA [K14279]
- 122937153: U5 spliceosomal RNA [K14279]
- 122937154: U5 spliceosomal RNA [K14279]
- 122937155: U5 spliceosomal RNA [K14279]
- 122937156: U5 spliceosomal RNA [K14279]
- 122937157: U5 spliceosomal RNA [K14279]
- 122937158: U5 spliceosomal RNA [K14279]
- 122937159: U5 spliceosomal RNA [K14279]
- 122937161: U5 spliceosomal RNA [K14279]
- 122937162: U5 spliceosomal RNA [K14279]
- 122937163: U5 spliceosomal RNA [K14279]
- 122937164: U5 spliceosomal RNA [K14279]
- 122937165: U5 spliceosomal RNA [K14279]
- 122937166: U5 spliceosomal RNA [K14279]
- 122937167: U5 spliceosomal RNA [K14279]
- 122937168: U5 spliceosomal RNA [K14279]
- 122937169: U5 spliceosomal RNA [K14279]
- 122937170: U5 spliceosomal RNA [K14279]
- 122937172: U5 spliceosomal RNA [K14279]
- 122937173: U5 spliceosomal RNA [K14279]
- 122937174: U5 spliceosomal RNA [K14279]
- 122937175: U5 spliceosomal RNA [K14279]
- 122937176: U5 spliceosomal RNA [K14279]
- 122937177: U5 spliceosomal RNA [K14279]
- 122937178: U5 spliceosomal RNA [K14279]
- 122937179: U5 spliceosomal RNA [K14279]
- 122937181: U5 spliceosomal RNA [K14279]
- 122937182: U5 spliceosomal RNA [K14279]
- 122937184: U5 spliceosomal RNA [K14279]
- 122937185: U5 spliceosomal RNA [K14279]
- 122937186: U5 spliceosomal RNA [K14279]
- 122937187: U5 spliceosomal RNA [K14279]
- 122937188: U5 spliceosomal RNA [K14279]
- 122937189: U5 spliceosomal RNA [K14279]
- 122937190: U5 spliceosomal RNA [K14279]
- 122937191: U5 spliceosomal RNA [K14279]
- 122937192: U5 spliceosomal RNA [K14279]
- 122937193: U5 spliceosomal RNA [K14279]
- 122937195: U5 spliceosomal RNA [K14279]
- 122937196: U5 spliceosomal RNA [K14279]
- 122937197: U5 spliceosomal RNA [K14279]
- 122937198: U5 spliceosomal RNA [K14279]
- 122937199: U5 spliceosomal RNA [K14279]
- 122937200: U5 spliceosomal RNA [K14279]
- 122937201: U5 spliceosomal RNA [K14279]
- 122937202: U5 spliceosomal RNA [K14279]
- 122937203: U5 spliceosomal RNA [K14279]
- 122937204: U5 spliceosomal RNA [K14279]
- 122937207: U5 spliceosomal RNA [K14279]
- 122937208: U5 spliceosomal RNA [K14279]
- 122937209: U5 spliceosomal RNA [K14279]
- 122937210: U5 spliceosomal RNA [K14279]
- 122937211: U5 spliceosomal RNA [K14279]
- 122937212: U5 spliceosomal RNA [K14279]
- 122937213: U5 spliceosomal RNA [K14279]
- 122937214: U5 spliceosomal RNA [K14279]
- 122937215: U5 spliceosomal RNA [K14279]
- 122937216: U5 spliceosomal RNA [K14279]
- 122937219: U5 spliceosomal RNA [K14279]
- 122937220: U5 spliceosomal RNA [K14279]
- 122937221: U5 spliceosomal RNA [K14279]
- 122937222: U5 spliceosomal RNA [K14279]
- 122937223: U5 spliceosomal RNA [K14279]
- 122937225: U5 spliceosomal RNA [K14279]
- 122937226: U5 spliceosomal RNA [K14279]
- 122937227: U5 spliceosomal RNA [K14279]
- 122937228: U5 spliceosomal RNA [K14279]
- 122937229: U5 spliceosomal RNA [K14279]
- 122937231: U5 spliceosomal RNA [K14279]
- 122937232: U5 spliceosomal RNA [K14279]
- 122937234: U5 spliceosomal RNA [K14279]
- 122937235: U5 spliceosomal RNA [K14279]
- 122937236: U5 spliceosomal RNA [K14279]
- 122937237: U5 spliceosomal RNA [K14279]
- 122937238: U5 spliceosomal RNA [K14279]
- 122937239: U5 spliceosomal RNA [K14279]
- 122937240: U5 spliceosomal RNA [K14279]
- 122937241: U5 spliceosomal RNA [K14279]
- 122937243: U5 spliceosomal RNA [K14279]
- 122937244: U5 spliceosomal RNA [K14279]
- 122937245: U5 spliceosomal RNA [K14279]
- 122937246: U5 spliceosomal RNA [K14279]
- 122937247: U5 spliceosomal RNA [K14279]
- 122937248: U5 spliceosomal RNA [K14279]
- 122937250: U5 spliceosomal RNA [K14279]
- 122937251: U5 spliceosomal RNA [K14279]
- 122937252: U5 spliceosomal RNA [K14279]
- 122937253: U5 spliceosomal RNA [K14279]
- 122937255: U5 spliceosomal RNA [K14279]
- 122937256: U5 spliceosomal RNA [K14279]
- 122937257: U5 spliceosomal RNA [K14279]
- 122937258: U5 spliceosomal RNA [K14279]
- 122937259: U5 spliceosomal RNA [K14279]
- 122937260: U5 spliceosomal RNA [K14279]
- 122937261: U5 spliceosomal RNA [K14279]
- 122937262: U5 spliceosomal RNA [K14279]
- 122937263: U5 spliceosomal RNA [K14279]
- 122937264: U5 spliceosomal RNA [K14279]
- 122937266: U5 spliceosomal RNA [K14279]
- 122937267: U5 spliceosomal RNA [K14279]
- 122937268: U5 spliceosomal RNA [K14279]
- 122937269: U5 spliceosomal RNA [K14279]
- 122937270: U5 spliceosomal RNA [K14279]
- 122937271: U5 spliceosomal RNA [K14279]
- 122937272: U5 spliceosomal RNA [K14279]
- 122937273: U5 spliceosomal RNA [K14279]
- 122937274: U5 spliceosomal RNA [K14279]
- 122937276: U5 spliceosomal RNA [K14279]
- 122937278: U5 spliceosomal RNA [K14279]
- 122937279: U5 spliceosomal RNA [K14279]
- 122937280: U5 spliceosomal RNA [K14279]
- 122937281: U5 spliceosomal RNA [K14279]
- 122937282: U5 spliceosomal RNA [K14279]
- 122937283: U5 spliceosomal RNA [K14279]
- 122937284: U5 spliceosomal RNA [K14279]
- 122937285: U5 spliceosomal RNA [K14279]
- 122937286: U5 spliceosomal RNA [K14279]
- 122937287: U5 spliceosomal RNA [K14279]
- 122937289: U5 spliceosomal RNA [K14279]
- 122937290: U5 spliceosomal RNA [K14279]
- 122937291: U5 spliceosomal RNA [K14279]
- 122937292: U5 spliceosomal RNA [K14279]
- 122937293: U5 spliceosomal RNA [K14279]
- 122937294: U5 spliceosomal RNA [K14279]
- 122937295: U5 spliceosomal RNA [K14279]
- 122937297: U5 spliceosomal RNA [K14279]
- 122937298: U5 spliceosomal RNA [K14279]
- 122937299: U5 spliceosomal RNA [K14279]
- 122937301: U5 spliceosomal RNA [K14279]
- 122937302: U5 spliceosomal RNA [K14279]
- 122937303: U5 spliceosomal RNA [K14279]
- 122937304: U5 spliceosomal RNA [K14279]
- 122937305: U5 spliceosomal RNA [K14279]
- 122937306: U5 spliceosomal RNA [K14279]
- 122937307: U5 spliceosomal RNA [K14279]
- 122937308: U5 spliceosomal RNA [K14279]
- 122937309: U5 spliceosomal RNA [K14279]
- 122937310: U5 spliceosomal RNA [K14279]
- 122937313: U5 spliceosomal RNA [K14279]
- 122937314: U5 spliceosomal RNA [K14279]
- 122937315: U5 spliceosomal RNA [K14279]
- 122937316: U5 spliceosomal RNA [K14279]
- 122937317: U5 spliceosomal RNA [K14279]
- 122937318: U5 spliceosomal RNA [K14279]
- 122937319: U5 spliceosomal RNA [K14279]
- 122937320: U5 spliceosomal RNA [K14279]
- 122937321: U5 spliceosomal RNA [K14279]
- 122937322: U5 spliceosomal RNA [K14279]
- 122937324: U5 spliceosomal RNA [K14279]
- 122937325: U5 spliceosomal RNA [K14279]
- 122937326: U5 spliceosomal RNA [K14279]
- 122937327: U5 spliceosomal RNA [K14279]
- 122937329: U5 spliceosomal RNA [K14279]
- 122937330: U5 spliceosomal RNA [K14279]
- 122937331: U5 spliceosomal RNA [K14279]
- 122937332: U5 spliceosomal RNA [K14279]
- 122937333: U5 spliceosomal RNA [K14279]
- 122937334: U5 spliceosomal RNA [K14279]
- 122937336: U5 spliceosomal RNA [K14279]
- 122937337: U5 spliceosomal RNA [K14279]
- 122937338: U5 spliceosomal RNA [K14279]
- 122937339: U5 spliceosomal RNA [K14279]
- 122937340: U5 spliceosomal RNA [K14279]
- 122937342: U5 spliceosomal RNA [K14279]
- 122937343: U5 spliceosomal RNA [K14279]
- 122937345: U5 spliceosomal RNA [K14279]
- 122937346: U5 spliceosomal RNA [K14279]
- 122937347: U5 spliceosomal RNA [K14279]
- 122937349: U5 spliceosomal RNA [K14279]
- 122937350: U5 spliceosomal RNA [K14279]
- 122937351: U5 spliceosomal RNA [K14279]
- 122937352: U5 spliceosomal RNA [K14279]
- 122937353: U5 spliceosomal RNA [K14279]
- 122937354: U5 spliceosomal RNA [K14279]
- 122937355: U5 spliceosomal RNA [K14279]
- 122937356: U5 spliceosomal RNA [K14279]
- 122937357: U5 spliceosomal RNA [K14279]
- 122937358: U5 spliceosomal RNA [K14279]
- 122937360: U5 spliceosomal RNA [K14279]
- 122937361: U5 spliceosomal RNA [K14279]
- 122937362: U5 spliceosomal RNA [K14279]
- 122937363: U5 spliceosomal RNA [K14279]
- 122937364: U5 spliceosomal RNA [K14279]
- 122937365: U5 spliceosomal RNA [K14279]
- 122937366: U5 spliceosomal RNA [K14279]
- 122937367: U5 spliceosomal RNA [K14279]
- 122937368: U5 spliceosomal RNA [K14279]
- 122937369: U5 spliceosomal RNA [K14279]
- 122937372: U5 spliceosomal RNA [K14279]
- 122937373: U5 spliceosomal RNA [K14279]
- 122937374: U5 spliceosomal RNA [K14279]
- 122937375: U5 spliceosomal RNA [K14279]
- 122937376: U5 spliceosomal RNA [K14279]
- 122937377: U5 spliceosomal RNA [K14279]
- 122937378: U5 spliceosomal RNA [K14279]
- 122937379: U5 spliceosomal RNA [K14279]
- 122937380: U5 spliceosomal RNA [K14279]
- 122937381: U5 spliceosomal RNA [K14279]
- 122937383: U5 spliceosomal RNA [K14279]
- 122937384: U5 spliceosomal RNA [K14279]
- 122937385: U5 spliceosomal RNA [K14279]
- 122937387: U5 spliceosomal RNA [K14279]
- 122937388: U5 spliceosomal RNA [K14279]
- 122937389: U5 spliceosomal RNA [K14279]
- 122937390: U5 spliceosomal RNA [K14279]
- 122937391: U5 spliceosomal RNA [K14279]
- 122937392: U5 spliceosomal RNA [K14279]
- 122937393: U5 spliceosomal RNA [K14279]
- 122937395: U5 spliceosomal RNA [K14279]
- 122937396: U5 spliceosomal RNA [K14279]
- 122937397: U5 spliceosomal RNA [K14279]
- 122937398: U5 spliceosomal RNA [K14279]
- 122937399: U5 spliceosomal RNA [K14279]
- 122937400: U5 spliceosomal RNA [K14279]
- 122937401: U5 spliceosomal RNA [K14279]
- 122937403: U5 spliceosomal RNA [K14279]
- 122937404: U5 spliceosomal RNA [K14279]
- 122937405: U5 spliceosomal RNA [K14279]
- 122937407: U5 spliceosomal RNA [K14279]
- 122937408: U5 spliceosomal RNA [K14279]
- 122937409: U5 spliceosomal RNA [K14279]
- 122937410: U5 spliceosomal RNA [K14279]
- 122937411: U5 spliceosomal RNA [K14279]
- 122937412: U5 spliceosomal RNA [K14279]
- 122937413: U5 spliceosomal RNA [K14279]
- 122937414: U5 spliceosomal RNA [K14279]
- 122937415: U5 spliceosomal RNA [K14279]
- 122937416: U5 spliceosomal RNA [K14279]
- 122937419: U5 spliceosomal RNA [K14279]
- 122937420: U5 spliceosomal RNA [K14279]
- 122937421: U5 spliceosomal RNA [K14279]
- 122937422: U5 spliceosomal RNA [K14279]
- 122937423: U5 spliceosomal RNA [K14279]
- 122937424: U5 spliceosomal RNA [K14279]
- 122937425: U5 spliceosomal RNA [K14279]
- 122937426: U5 spliceosomal RNA [K14279]
- 122937427: U5 spliceosomal RNA [K14279]
- 122937428: U5 spliceosomal RNA [K14279]
- 122937430: U5 spliceosomal RNA [K14279]
- 122937431: U5 spliceosomal RNA [K14279]
- 122937432: U5 spliceosomal RNA [K14279]
- 122937433: U5 spliceosomal RNA [K14279]
- 122937435: U5 spliceosomal RNA [K14279]
- 122937436: U5 spliceosomal RNA [K14279]
- 122937437: U5 spliceosomal RNA [K14279]
- 122937438: U5 spliceosomal RNA [K14279]
- 122937439: U5 spliceosomal RNA [K14279]
- 122937440: U5 spliceosomal RNA [K14279]
- 122937442: U5 spliceosomal RNA [K14279]
- 122937443: U5 spliceosomal RNA [K14279]
- 122937444: U5 spliceosomal RNA [K14279]
- 122937445: U5 spliceosomal RNA [K14279]
- 122937446: U5 spliceosomal RNA [K14279]
- 122937447: U5 spliceosomal RNA [K14279]
- 122937448: U5 spliceosomal RNA [K14279]
- 122937449: U5 spliceosomal RNA [K14279]
- 122937451: U5 spliceosomal RNA [K14279]
- 122937452: U5 spliceosomal RNA [K14279]
- 122937454: U5 spliceosomal RNA [K14279]
- 122937455: U5 spliceosomal RNA [K14279]
- 122937457: U5 spliceosomal RNA [K14279]
- 122937458: U5 spliceosomal RNA [K14279]
- 122937459: U5 spliceosomal RNA [K14279]
- 122937461: U5 spliceosomal RNA [K14279]
- 122937462: U5 spliceosomal RNA [K14279]
- 122937463: U5 spliceosomal RNA [K14279]
- 122937464: U5 spliceosomal RNA [K14279]
- 122937465: U5 spliceosomal RNA [K14279]
- 122937467: U5 spliceosomal RNA [K14279]
- 122937468: U5 spliceosomal RNA [K14279]
- 122937469: U5 spliceosomal RNA [K14279]
- 122937470: U5 spliceosomal RNA [K14279]
- 122937471: U5 spliceosomal RNA [K14279]
- 122937472: U5 spliceosomal RNA [K14279]
- 122937473: U5 spliceosomal RNA [K14279]
- 122937474: U5 spliceosomal RNA [K14279]
- 122937475: U5 spliceosomal RNA [K14279]
- 122937476: U5 spliceosomal RNA [K14279]
- 122937478: U5 spliceosomal RNA [K14279]
- 122937479: U5 spliceosomal RNA [K14279]
- 122937480: U5 spliceosomal RNA [K14279]
- 122937481: U5 spliceosomal RNA [K14279]
- 122937482: U5 spliceosomal RNA [K14279]
- 122937483: U5 spliceosomal RNA [K14279]
- 122937484: U5 spliceosomal RNA [K14279]
- 122937485: U5 spliceosomal RNA [K14279]
- 122937486: U5 spliceosomal RNA [K14279]
- 122937488: U5 spliceosomal RNA [K14279]
- 122937490: U5 spliceosomal RNA [K14279]
- 122937491: U5 spliceosomal RNA [K14279]
- 122937492: U5 spliceosomal RNA [K14279]
- 122937493: U5 spliceosomal RNA [K14279]
- 122937494: U5 spliceosomal RNA [K14279]
- 122937495: U5 spliceosomal RNA [K14279]
- 122937496: U5 spliceosomal RNA [K14279]
- 122937497: U5 spliceosomal RNA [K14279]
- 122937498: U5 spliceosomal RNA [K14279]
- 122937499: U5 spliceosomal RNA [K14279]
- 122937500: U5 spliceosomal RNA [K14279]
- 122937501: U5 spliceosomal RNA [K14279]
- 122937502: U5 spliceosomal RNA [K14279]
- 122937504: U5 spliceosomal RNA [K14279]
- 122937505: U5 spliceosomal RNA [K14279]
- 122937506: U5 spliceosomal RNA [K14279]
- 122937507: U5 spliceosomal RNA [K14279]
- 122937508: U5 spliceosomal RNA [K14279]
- 122937509: U5 spliceosomal RNA [K14279]
- 122937510: U5 spliceosomal RNA [K14279]
- 122937511: U5 spliceosomal RNA [K14279]
- 122937512: U5 spliceosomal RNA [K14279]
- 122937513: U5 spliceosomal RNA [K14279]
- 122937514: U5 spliceosomal RNA [K14279]
- 122937515: U5 spliceosomal RNA [K14279]
- 122937516: U5 spliceosomal RNA [K14279]
- 122937517: U5 spliceosomal RNA [K14279]
- 122939739: U5 spliceosomal RNA [K14279]
- 122939740: U5 spliceosomal RNA [K14279]
- 122944324: U5 spliceosomal RNA [K14279]
- 122944325: U5 spliceosomal RNA [K14279]
- 122944326: U5 spliceosomal RNA [K14279]
- 122944327: U5 spliceosomal RNA [K14279]
- 122944328: U5 spliceosomal RNA [K14279]
- 122944330: U5 spliceosomal RNA [K14279]
- 122944331: U5 spliceosomal RNA [K14279]
- 122944332: U5 spliceosomal RNA [K14279]
- 122944334: U5 spliceosomal RNA [K14279]
- 122944335: U5 spliceosomal RNA [K14279]
- 122944336: U5 spliceosomal RNA [K14279]
- 122944337: U5 spliceosomal RNA [K14279]
- 122944339: U5 spliceosomal RNA [K14279]
- 122944340: U5 spliceosomal RNA [K14279]
- 122929809: U6 spliceosomal RNA [K14280]
- 122942913: U6 spliceosomal RNA [K14280]
- CASC3 (122940587): protein CASC3 [K14323]
- SRSF9 (122924395): serine/arginine-rich splicing factor 9 [K21123]
- CWC25 (122940605): pre-mRNA-splicing factor CWC25 [K28450]
- YJU2 (122946859): splicing factor YJU2 [K28527]

Name of this pathway: Spliceosome - Bufo gargarizans (Asiatic toad)
KEGG pathway bgar03040
